Biotin biosynthesis in Candidatus Bandiella numerosa

Genome GCF_029981845.1 (Alphaproteobacteria); 6 of 8 orthologous groups present.

- UbiE, Ubiquinone/menaquinone biosynthesis C-methylase UbiE/MenG (COG2226): N3Z17_RS02285 (WP_282472394.1, 247 aa), N3Z17_RS02575 (WP_282472450.1, 246 aa), N3Z17_RS02845 (WP_282472500.1, 267 aa)
- BioF, 7-keto-8-aminopelargonate synthetase (COG0156; EC 2.3.1.47): N3Z17_RS01950 (WP_282472333.1, 406 aa), N3Z17_RS02290 (WP_282472395.1, 379 aa)
- BioA, Adenosylmethionine-8-amino-7-oxononanoate aminotransferase (COG0161; EC 2.6.1.62): N3Z17_RS02300 (WP_282472397.1, 437 aa), N3Z17_RS04180 (WP_282471485.1, 433 aa)
- BioD, Dethiobiotin synthetase (COG0132; EC 6.3.3.3): N3Z17_RS02280 (WP_282472393.1, 205 aa)
- BioB, Biotin synthase (COG0502; EC 2.8.1.6): N3Z17_RS02295 (WP_282472396.1, 312 aa)
- BirA2, Biotin-protein ligase (COG0340; EC 6.3.4.15): N3Z17_RS00700 (WP_282472107.1, 324 aa)
Not found in this genome: CypX (COG2124), BioW (COG1424)
